Photosynthesis > photophosphorylation > cyclic electron flow > PGR5-PGRL1 complex
Brassica oleracea, MapMan bin assignment (PLAZA 5.0)

Identifier: 1.1.6.1
Parent bin: Photosynthesis > photophosphorylation > cyclic electron flow
Child terms with annotated genes: Photosynthesis > photophosphorylation > cyclic electron flow > PGR5-PGRL1 complex > component PGR5 (2); Photosynthesis > photophosphorylation > cyclic electron flow > PGR5-PGRL1 complex > component PGRL1 (3)

Photosynthesis > photophosphorylation > cyclic electron flow > PGR5-PGRL1 complex > component PGR5 (2):
BolC7t41404H BolC3t17826H

Photosynthesis > photophosphorylation > cyclic electron flow > PGR5-PGRL1 complex > component PGRL1 (3):
- BolC3t15881H
- BolC7t45719H
- BolC1t01675H
